Pyruvate fermentation to lactate in Strigops habroptila

Class: Fermentation. Proteins placed by automatic annotation (unreviewed entries).

Sub-pathway: (S)-lactate from pyruvate
Step 1 of 1: L-lactate dehydrogenase (EC 1.1.1.27). Genes: LDHA (A0A672TRD5), LDHB (A0A672URV8)
  (S)-lactate + NAD(+) = pyruvate + NADH + H(+) [RHEA:23444]
